A KEGG organism pathway
Organism: Acidiphilium cryptum (Prokaryotes > Bacteria > Alphaproteobacteria > Acidiphilium)
Projected from a reference pathway through KEGG orthologs, so not all of it need apply to this organism.

[Reactions]
- 1-Hydroxymethylnaphthalene => 1-Naphthaldehyde. 1-Hydroxymethylnaphthalene + NAD+ <=> 1-Naphthaldehyde + NADH + H+ (R06917, EC 1.1.1.1). Catalysed by S-(hydroxymethyl)glutathione dehydrogenase / alcohol dehydrogenase: Acry_2794; alcohol dehydrogenase, propanol-preferring: Acry_0843.
- (2-Naphthyl)methanol => 2-Naphthaldehyde. (2-Naphthyl)methanol + NAD+ <=> 2-Naphthaldehyde + NADH + H+ (R06927, EC 1.1.1.1). Catalysed by S-(hydroxymethyl)glutathione dehydrogenase / alcohol dehydrogenase: Acry_2794; alcohol dehydrogenase, propanol-preferring: Acry_0843.

The pathway described above: Naphthalene degradation - Acidiphilium cryptum
KEGG pathway acr00626
Class: Metabolism > Xenobiotics biodegradation and metabolism
